FMN biosynthesis in Thermococcus litoralis DSM 5473

Class: Cofactor biosynthesis. Proteins placed by automatic annotation (unreviewed entries).

Sub-pathway: FMN from riboflavin (CTP route)
Step 1 of 1: CTP-dependent riboflavin kinase (EC 2.7.1.161). Genes: ribK (OCC_08510, H3ZKT2)
  riboflavin + CTP = CDP + FMN + H(+) [RHEA:25021]
